Organism: Fonsecaea nubica. Proteins placed by automatic annotation (unreviewed entries).

Member: ribonucleoside-diphosphate reductase (EC 1.17.4.1). Genes: AYO20_06466 (A0A178CZ20)
  a 2'-deoxyribonucleoside 5'-diphosphate + [thioredoxin]-disulfide + H2O = a ribonucleoside 5'-diphosphate + [thioredoxin]-dithiol [RHEA:23252]

Pathway: DNA replication (genetic information processing) in Fonsecaea nubica.
